A KEGG organism pathway
Organism: Mycobacterium noviomagense (Prokaryotes > Bacteria > Actinomycetota > Mycobacterium)
The steps and any description are KEGG's general ones. This genome's genes are matched to them by orthology.
Only part of this genome's gene assignments is listed here.

## Reaction sequence 1
1. L-Glutamate => 4-Aminobutanoate. L-Glutamate <=> 4-Aminobutanoate + CO2 (R00261, EC 4.1.1.15). Catalysed by glutamate decarboxylase: gadB (MNVI_26540).
2. 4-Aminobutanoate <=> Succinate semialdehyde. 4-Aminobutanoate + 2-Oxoglutarate <=> Succinate semialdehyde + L-Glutamate (R01648, EC 2.6.1.19). Catalysed by 4-aminobutyrate aminotransferase / (S)-3-amino-2-methylpropionate transaminase / 5-aminovalerate transaminase: gabT (MNVI_36180).
3. Succinate semialdehyde => Succinate. Succinate semialdehyde + NAD+ + H2O <=> Succinate + NADH + H+ (R00713, EC 1.2.1.16). Catalysed by succinate-semialdehyde dehydrogenase / glutarate-semialdehyde dehydrogenase: gabD1 (MNVI_19790), gabD2_1 (MNVI_19830). Alternatively: Succinate semialdehyde + NADP+ + H2O <=> Succinate + NADPH + H+ (R00714, EC 1.2.1.16, 1.2.1.79). Catalysed by succinate-semialdehyde dehydrogenase / glutarate-semialdehyde dehydrogenase: gabD1, gabD2_1.

## Further reactions
L-Glutamate <=> Ammonia + 2-Oxoglutarate. L-Glutamate + NAD+ + H2O <=> 2-Oxoglutarate + Ammonia + NADH + H+ (R00243, EC 1.4.1.2). Catalysed by glutamate dehydrogenase: gdh (MNVI_02030).
L-Glutamate <=> Ammonia + 2-Oxoglutarate. L-Glutamate + NADP+ + H2O <=> 2-Oxoglutarate + Ammonia + NADPH + H+ (R00248, EC 1.4.1.13). Catalysed by glutamate synthase (NADPH) large chain: gltB (MNVI_16470); glutamate synthase (NADPH) small chain: gltD (MNVI_16460).
L-Glutamine + 2-Oxoglutarate => L-Glutamate. 2 L-Glutamate + NADP+ <=> L-Glutamine + 2-Oxoglutarate + NADPH + H+ (R00114, EC 1.4.1.13). Catalysed by glutamate synthase (NADPH) large chain: gltB; glutamate synthase (NADPH) small chain: gltD.
L-Glutamate => L-Glutamine. ATP + L-Glutamate + Ammonia <=> ADP + Orthophosphate + L-Glutamine (R00253, EC 6.3.1.2). Catalysed by glutamine synthetase: glnA3 (MNVI_41310), glnA1 (MNVI_44620), glnA2 (MNVI_44750).
L-Glutamine => Ammonia + L-Glutamate. L-Glutamine + H2O <=> L-Glutamate + Ammonia (R00256, EC 3.5.1.2, 6.3.5.5). Catalysed by carbamoyl-phosphate synthase large subunit: carB (MNVI_36880); carbamoyl-phosphate synthase small subunit: carA (MNVI_36870); phosphoribosylformylglycinamidine synthase subunit PurQ / glutaminase: purQ (MNVI_10950).
L-Glutamine => Carbamoyl phosphate. 2 ATP + L-Glutamine + HCO3- + H2O <=> 2 ADP + Orthophosphate + L-Glutamate + Carbamoyl phosphate (R00575, EC 6.3.5.5). Catalysed by carbamoyl-phosphate synthase large subunit: carB; carbamoyl-phosphate synthase small subunit: carA.
L-Glutamine => D-Glucosamine 6-phosphate. L-Glutamine + D-Fructose 6-phosphate <=> L-Glutamate + D-Glucosamine 6-phosphate (R00768, EC 2.6.1.16). Catalysed by glutamine---fructose-6-phosphate transaminase (isomerizing): glmS (MNVI_26470).
L-Glutamine => 5-Phosphoribosylamine. 5-Phosphoribosylamine + Diphosphate + L-Glutamate <=> L-Glutamine + 5-Phospho-alpha-D-ribose 1-diphosphate + H2O (R01072, EC 2.4.2.14). Catalysed by amidophosphoribosyltransferase: purF (MNVI_10750).
(S)-1-Pyrroline-5-carboxylate <=> L-Glutamate. (S)-1-Pyrroline-5-carboxylate + NAD+ + 2 H2O <=> L-Glutamate + NADH + H+ (R00707, EC 1.2.1.88). Catalysed by 1-pyrroline-5-carboxylate dehydrogenase: rocA (MNVI_05100).
(S)-1-Pyrroline-5-carboxylate <=> L-Glutamate. (S)-1-Pyrroline-5-carboxylate + NADP+ + 2 H2O <=> L-Glutamate + NADPH + H+ (R00708, EC 1.2.1.88). Catalysed by 1-pyrroline-5-carboxylate dehydrogenase: rocA.
L-Alanine <=> Pyruvate. L-Alanine + 2-Oxoglutarate <=> Pyruvate + L-Glutamate (R00258, EC 2.6.1.2). Catalysed by alanine-synthesizing transaminase: aspC (MNVI_21030).
Pyruvate => L-Alanine. L-Alanine + NAD+ + H2O <=> Pyruvate + Ammonia + NADH + H+ (R00396, EC 1.4.1.1). Catalysed by alanine dehydrogenase: ald (MNVI_33330).
L-Aspartate => Oxaloacetate. L-Aspartate + H2O + Oxygen <=> Oxaloacetate + Ammonia + Hydrogen peroxide (R00357, EC 1.4.3.16). Catalysed by L-aspartate oxidase: nadB (MNVI_38510).
L-Asparagine => L-Aspartate. L-Asparagine + H2O <=> L-Aspartate + Ammonia (R00485, EC 3.5.1.1). Catalysed by L-asparaginase: ansA (MNVI_38150).
L-Aspartate <=> L-Asparagine. ATP + L-Aspartate + L-Glutamine + H2O <=> AMP + Diphosphate + L-Asparagine + L-Glutamate (R00578, EC 6.3.5.4). Catalysed by asparagine synthase (glutamine-hydrolysing): asnB_1 (MNVI_19500), asnB_2 (MNVI_44330).
L-Aspartate => N6-(1,2-Dicarboxyethyl)-AMP. GTP + IMP + L-Aspartate <=> GDP + Orthophosphate + N6-(1,2-Dicarboxyethyl)-AMP (R01135, EC 6.3.4.4). Catalysed by adenylosuccinate synthase: purA (MNVI_21490).
N6-(1,2-Dicarboxyethyl)-AMP => Fumarate. N6-(1,2-Dicarboxyethyl)-AMP <=> Fumarate + AMP (R01083, EC 4.3.2.2). Catalysed by adenylosuccinate lyase: purB (MNVI_11100).
L-Aspartate => N-Carbamoyl-L-aspartate. Carbamoyl phosphate + L-Aspartate <=> Orthophosphate + N-Carbamoyl-L-aspartate (R01397, EC 2.1.3.2). Catalysed by aspartate carbamoyltransferase catalytic subunit: pyrB (MNVI_36830).
L-Aspartate => N-(L-Arginino)succinate. ATP + L-Citrulline + L-Aspartate <=> AMP + Diphosphate + N-(L-Arginino)succinate (R01954, EC 6.3.4.5). Catalysed by argininosuccinate synthase: argG (MNVI_39340).
N-(L-Arginino)succinate => Fumarate. N-(L-Arginino)succinate <=> Fumarate + L-Arginine (R01086, EC 4.3.2.1). Catalysed by argininosuccinate lyase: argH (MNVI_39350).

This pathway is Alanine, aspartate and glutamate metabolism - Mycobacterium noviomagense.
KEGG pathway mnv00250
Class: Metabolism > Amino acid metabolism

## Modules complete in this genome
GABA (gamma-Aminobutyrate) shunt (M00027)
